A KEGG organism pathway
Organism: Aliiglaciecola sp. LCG003 (Prokaryotes > Bacteria > other Gammaproteobacteria > Aliiglaciecola)
Genes are placed on KEGG's reference pathway by orthology. The organism may not use every step.

[Interactions and regulation (reference wiring, genes placed by orthology)]
* QR722_13740 [cheA] activates cheY/QR722_03635 [cheY]/QR722_12345 [cheY], QR722_13735 [cheB]/QR722_17860 [cheBR] and QR722_05765 [cheV]/QR722_14030 [cheV] by phosphorylation.
* QR722_13735 [cheB]/QR722_17860 [cheBR] activates and inhibits QR722_01600 [mcp] group (QR722_01600 [mcp], QR722_02405 [mcp], QR722_03445 [mcp], QR722_03880 [mcp], QR722_04785 [mcp], QR722_08510 [mcp], QR722_11665 [mcp], QR722_12365 [mcp], QR722_12455 [mcp], QR722_14585 [mcp]) and QR722_03100 [aer] by demethylation.
* QR722_03100 [aer] activates the complex of QR722_13720 [cheW]/QR722_13725 [cheW] + QR722_13740 [cheA].
* QR722_01600 [mcp] group activates the complex of QR722_13720 [cheW]/QR722_13725 [cheW] + QR722_13740 [cheA].
* cheY/QR722_03635 [cheY]/QR722_12345 [cheY] acts indirectly on the complex of fliN + fliM + fliG.
* The complex of fliN + fliM + fliG acts indirectly on the complex of pomA + QR722_13830 [motB].
* QR722_05770 [cheR]/QR722_17860 [cheBR] activates and inhibits QR722_01600 [mcp] group and QR722_03100 [aer] by methylation.
* QR722_13745 [cheZ] inhibits cheY/QR722_03635 [cheY]/QR722_12345 [cheY] by dephosphorylation.
* QR722_01705 [cheX] inhibits cheY/QR722_03635 [cheY]/QR722_12345 [cheY] by dephosphorylation.
* fliN inhibits cheY/QR722_03635 [cheY]/QR722_12345 [cheY] by dephosphorylation.

[Genes]
* QR722_01600: methyl-accepting chemotaxis protein [K03406]
* QR722_02405: methyl-accepting chemotaxis protein [K03406]
* QR722_03445: methyl-accepting chemotaxis protein [K03406]
* QR722_03880: methyl-accepting chemotaxis protein [K03406]
* QR722_04785: methyl-accepting chemotaxis protein [K03406]
* QR722_08510: methyl-accepting chemotaxis protein [K03406]
* QR722_11665: methyl-accepting chemotaxis protein [K03406]
* QR722_12365: methyl-accepting chemotaxis protein [K03406]
* QR722_12455: methyl-accepting chemotaxis protein [K03406]
* QR722_14585: methyl-accepting chemotaxis protein [K03406]
* QR722_03100: PAS domain-containing methyl-accepting chemotaxis protein [K03776]
* QR722_13740: chemotaxis protein CheA [K03407; EC 2.7.13.3]
* QR722_13720: chemotaxis protein CheW [K03408]
* QR722_13725: chemotaxis protein CheW [K03408]
* QR722_03635: response regulator [K03413]
* QR722_12345: response regulator [K03413]
* cheY (QR722_13750): chemotaxis response regulator CheY [K03413]
* QR722_13745: protein phosphatase CheZ [K03414]
* QR722_01705: chemotaxis protein CheX [K03409]
* QR722_13735: chemotaxis response regulator protein-glutamate methylesterase [K03412; EC 3.1.1.61, 3.5.1.44]
* QR722_17860: CheR family methyltransferase [K13924; EC 2.1.1.80, 3.1.1.61]
* QR722_05765: chemotaxis protein CheV [K03415]
* QR722_14030: chemotaxis protein CheV [K03415]
* QR722_05770: protein-glutamate O-methyltransferase CheR [K00575; EC 2.1.1.80]
* fliG (QR722_06085): flagellar motor switch protein FliG [K02410]
* fliM (QR722_06115): flagellar motor switch protein FliM [K02416]
* fliN (QR722_06120): flagellar motor switch protein FliN [K02417]
* pomA (QR722_13835): flagellar motor protein PomA [K02556]
* QR722_13830: flagellar motor protein MotB [K02557]

Name of this pathway: Bacterial chemotaxis - Aliiglaciecola sp. LCG003
KEGG pathway alii02030
Class: Cellular Processes > Cell motility

Chemotaxis is the process by which cells sense chemical gradients in their environment and then move towards more favorable conditions. In chemotaxis, events at the receptors control autophosphorylation of the CheA histidine kinase, and the phosphohistidine is the substrate for the response regulator CheY, which catalyzes the transfer of the phosphoryl group to a conserved aspartate. The resulting CheY-P can interact with the switch mechanism in the motor. This interaction causes a change in behavior, such as in direction or speed of rotation of flagella.
